Isoprenoid biosynthesis, nonmevalonate branch in Linum usitatissimum

Organism: Linum usitatissimum. PlantSEED functional roles with their genes and reactions; genes were assigned by protein similarity to curated Arabidopsis enzymes.

2-C-methyl-D-erythritol 4-phosphate cytidylyltransferase (EC 2.7.7.60)
  genes: Lus10026271
  CTP + H+ + 2-C-methyl-D-erythritol4-phosphate <=> PPi + 4--cytidine5-diphospho-2-C-methyl-D-erythritol
4-diphosphocytidyl-2-C-methyl-D-erythritol kinase (EC 2.7.1.148)
  genes: Lus10026783, Lus10036098
  ATP + 4--cytidine5-diphospho-2-C-methyl-D-erythritol <=> ADP + H+ + 2-phospho-4--cytidine5-diphospho-2-C-methyl-D-erythritol
1-deoxy-D-xylulose 5-phosphate synthase (EC 2.2.1.7)
  genes: Lus10002663, Lus10006984, Lus10019991, Lus10033987, Lus10012789, Lus10015519, Lus10012724, Lus10001322, Lus10015517, Lus10008084, Lus10013117
  Pyruvate + H+ + Glyceraldehyde3-phosphate <=> CO2 + 1-deoxy-D-xylulose5-phosphate
1-deoxy-D-xylulose 5-phosphate reductoisomerase (EC 1.1.1.267)
  genes: Lus10015558, Lus10042118, Lus10002379
  NADP + 2-C-methyl-D-erythritol4-phosphate <=> NADPH + H+ + 1-deoxy-D-xylulose5-phosphate
4-hydroxy-3-methylbut-2-enyl diphosphate reductase (EC 1.17.1.2)
  genes: Lus10026322, Lus10009762, Lus10040509, Lus10011310, Lus10042345
  NADH + H+ + 1-Hydroxy-2-methyl-2-butenyl 4-diphosphate => H2O + NAD + Isopentenyldiphosphate
  NADH + H+ + 1-Hydroxy-2-methyl-2-butenyl 4-diphosphate => H2O + NAD + DMAPP
  NADPH + H+ + 1-Hydroxy-2-methyl-2-butenyl 4-diphosphate => H2O + NADP + DMAPP
  NADPH + H+ + 1-Hydroxy-2-methyl-2-butenyl 4-diphosphate => H2O + NADP + Isopentenyldiphosphate
Isopentenyl-diphosphate delta-isomerase (EC 5.3.3.2)
  genes: Lus10020210, Lus10026834
  Isopentenyldiphosphate <=> DMAPP
1-hydroxy-2-methyl-2-(E)-butenyl 4-diphosphate synthase (EC 1.17.7.1)
  genes: Lus10021480, Lus10037407, Lus10041304, Lus10022583
  H2O + 1-Hydroxy-2-methyl-2-butenyl 4-diphosphate + 2 Oxidized-ferredoxins <=> H+ + 2-C-methyl-D-erythritol2-4-cyclodiphosphate + 2 Reduced-ferredoxins
2-C-methyl-D-erythritol 2,4-cyclodiphosphate synthase (EC 4.6.1.12)
  genes: Lus10028759, Lus10017522
  CMP + 2-C-methyl-D-erythritol2-4-cyclodiphosphate => 2-phospho-4--cytidine5-diphospho-2-C-methyl-D-erythritol

Class: Cofactors

MetaCyc pathways covered: methylerythritol phosphate pathway I